DTDP-L-rhamnose biosynthesis in Sphingomonas gilva

Class: Carbohydrate biosynthesis. Proteins placed by automatic annotation (unreviewed entries).

Member: dTDP-4-dehydrorhamnose 3,5-epimerase (EC 5.1.3.13). Genes: rfbC (D1610_14825, A0A396RNA9)
  dTDP-4-dehydro-6-deoxy-alpha-D-glucose = dTDP-4-dehydro-beta-L-rhamnose [RHEA:16969]
Member: dTDP-4-dehydrorhamnose reductase (EC 1.1.1.133). Genes: rfbD (D1610_14815, A0A396RST9)
  dTDP-beta-L-rhamnose + NADP(+) = dTDP-4-dehydro-beta-L-rhamnose + NADPH + H(+) [RHEA:21796]
